Organism: Cyanidioschyzon merolae
Source: MapMan bin assignment (Mercator4 X4, Ensembl Plants 39)

Genes assigned to this bin (1):
- CYME_CME162C (Rub1-conjugating enzyme E2)

MapMan bin: Protein degradation > peptide tagging > Related-to-Ubiquitin (RUB/NEDD8)-anchor modification (neddylation) > RUB conjugation E2 protein (RCE1)
Identifier: 19.4.3.5
Parent bin: Protein degradation > peptide tagging > Related-to-Ubiquitin (RUB/NEDD8)-anchor modification (neddylation)
